Organism: Bradyrhizobium betae. Proteins placed by automatic annotation (unreviewed entries).

Member: glycerol-3-phosphate dehydrogenase [NAD(P)(+)] (EC 1.1.1.94); glycerol-3-phosphate dehydrogenase (NAD(+)) (EC 1.1.1.8). Genes: gpsA (B5V03_10965, A0A4Q1VB78)
  sn-glycerol 3-phosphate + NAD(+) = dihydroxyacetone phosphate + NADH + H(+) [RHEA:11092]
  sn-glycerol 3-phosphate + NADP(+) = dihydroxyacetone phosphate + NADPH + H(+) [RHEA:11096]

Pathway: glycerophospholipid metabolism (membrane lipid metabolism) in Bradyrhizobium betae.
